Coenzyme metabolism > prenylquinone biosynthesis > ubiquinone biosynthesis > hexaprenyldihydroxybenzoate O-methyltransferase (COQ3)
Chlamydomonas reinhardtii, MapMan bin assignment (PLAZA 5.0)

Identifier: 7.8.3.2
Parent bin: Coenzyme metabolism > prenylquinone biosynthesis > ubiquinone biosynthesis

Genes assigned to this bin (1):
- CHLRE_10g423750v5 (uncharacterized protein)
